Myo-inositol degradation into acetyl-CoA in Alteribacillus iranensis

Class: Polyol metabolism. Proteins placed by automatic annotation (unreviewed entries).

Sub-pathway: acetyl-CoA from myo-inositol
Step 7 of 7: methylmalonate-semialdehyde dehydrogenase (CoA acylating) (EC 1.2.1.27). Genes: iolA (SAMN05192532_102643, A0A1I2C1S2)
  2-methyl-3-oxopropanoate + NAD(+) + CoA + H2O = propanoyl-CoA + hydrogencarbonate + NADH + H(+) [RHEA:20804]
  3-oxopropanoate + NAD(+) + CoA + H2O = hydrogencarbonate + acetyl-CoA + NADH + H(+) [RHEA:76615]
